Organism: Saccharothrix syringae. Proteins placed by automatic annotation (unreviewed entries).

Sub-pathway: XMP from IMP
Step 1 of 1: IMP dehydrogenase (EC 1.1.1.205). Genes: guaB (EKG83_43565, A0A5Q0HC73)
  IMP + NAD(+) + H2O = XMP + NADH + H(+) [RHEA:11708]

Pathway: XMP biosynthesis via de novo pathway (purine metabolism) in Saccharothrix syringae.
